A KEGG organism pathway
Organism: Acinetobacter pseudolwoffii XMC5X702 (Prokaryotes > Bacteria > other Gammaproteobacteria > Moraxellales)
Projected from a reference pathway through KEGG orthologs, so not all of it need apply to this organism.
Only part of this genome's gene assignments is listed here.

## Reactions
- Propanoyl-CoA <=> Propionyladenylate. Propionyladenylate + CoA <=> AMP + Propanoyl-CoA (R00926, EC 6.2.1.1). Catalysed by acetyl-CoA synthetase: LDO52_07300.
- Propionyladenylate <=> Propanoate. ATP + Propanoate <=> Diphosphate + Propionyladenylate (R01354, EC 6.2.1.1). Catalysed by acetyl-CoA synthetase: LDO52_07300.
- Enzyme N6-(dihydrolipoyl)lysine => Enzyme N6-(lipoyl)lysine. Enzyme N6-(dihydrolipoyl)lysine + NAD+ <=> Enzyme N6-(lipoyl)lysine + NADH + H+ (R07618, EC 1.8.1.4). Catalysed by dihydrolipoyl dehydrogenase: lpdA (LDO52_10140).
- Acetyl-CoA => Malonyl-CoA. ATP + Acetyl-CoA + HCO3- <=> ADP + Orthophosphate + Malonyl-CoA (R00742, EC 6.4.1.2). Catalysed by acetyl-CoA carboxylase, biotin carboxylase subunit: accC (LDO52_07770); acetyl-CoA carboxylase carboxyl transferase subunit beta: accD (LDO52_02625).
- Succinate <=> Succinyl-CoA. ATP + Succinate + CoA <=> ADP + Orthophosphate + Succinyl-CoA (R00405, EC 6.2.1.5). Catalysed by succinyl-CoA synthetase alpha subunit: sucD (LDO52_10130); succinyl-CoA synthetase beta subunit: sucC (LDO52_10135).

The pathway described above: Propanoate metabolism - Acinetobacter pseudolwoffii XMC5X702
KEGG pathway apse00640
Class: Metabolism > Carbohydrate metabolism
